D-serine degradation

Organism: Catharanthus roseus
Source: CroseusCyc enzyme list, placed on PMN pathways by enzyme name (computationally predicted pathway/genome database)

Identifier: PWY0-1535
Pathway class: D-Amino Acid Degradation
Part of: D-serine metabolism
Linked pathways: D-serine -> serine racemization
Evidence in the reference record: experimental

Reactions in order:
1. D-serine => 2-aminoprop-2-enoate + H2O (RXN-15581)
   enzyme: D-serine ammonia-lyase (pyruvate-forming), encoded by CRO_132112
2. 2-aminoprop-2-enoate => 2-iminopropanoate (RXN-15124; spontaneous)
3. 2-iminopropanoate + H2O => pyruvate + ammonium (EC 3.5.99.10; RXN-15127; spontaneous)
   enzyme: 2-iminopropanoate deaminase, encoded by CRO_130642

Genes (2): CRO_132112, CRO_130642
